Pathway: Circadian rhythm - fly - Cyphomyrmex costatus
KEGG pathway ccoa04711
Organism: Cyphomyrmex costatus (Eukaryotes > Animals > Insects > Hymenoptera)
Genes are placed on KEGG's reference pathway by orthology. The organism may not use every step.
Only part of this genome's gene assignments is listed here.
Class: Organismal Systems > Environmental adaptation

Circadian rhythm is an internal biological clock, which enables to sustain an approximately 24-hour rhythm in the absence of environmental cues. In the fruit fly Drosophila melanogaster, seven genes that contribute to the central clock function are known: period (per), timeless (tim), Clock (Clk), cycle (cyc), vrille (vri), double-time (dbt), and shaggy (sgg). The core of the circadian clock consists of molecular feedback loops where per and tim gene products (PER and TIM proteins) eventually turn off their own transcription. The CLK/CYC heterodimer activates transcription of per and tim genes, while the PER and TIM repressor proteins accumulate in the cytoplasm. After nuclear entry of PER and TIM, transcription is inhibited by direct binding of the PER/TIM heterodimer to the CLK/CYC heterodimer. This shutoff lasts until the PER and TIM proteins are degraded allowing a new round of transcription to occur.

[Interactions and regulation (reference wiring, genes placed by orthology)]
* 108772916 [CSNK1E] phosphorylates per.
* per activates the complex of 108772916 [CSNK1E] + per.
* The complex of 108772916 [CSNK1E] + per changes state to the complex of 108772916 [CSNK1E] + per.
* The complex of 108772916 [CSNK1E] + per changes state to the complex of 108772916 [CSNK1E] + per.
* The complex of 108772916 [CSNK1E] + per inhibits the complex of cyc + Clk.
* The complex of cyc + Clk induces expression of per, cwo, 108771900 [VRI] and 108779959 [HLF].
* 108779959 [HLF] induces expression of Clk and cyc.
* 108771900 [VRI] represses expression of Clk and cyc.
* The complex of 108776284 [LSM12] + 108773347 [ATXN2] + tyf indirectly activates per.

[Genes]
* Clk (108782304): circadian locomoter output cycles kaput protein [K02223; EC 2.3.1.48]
* cyc (108779240): aryl hydrocarbon receptor nuclear translocator-like protein 1 [K02296]
* per (108781557): period circadian protein 2 [K02633]
* 108778791: glycogen synthase kinase-3 beta isoform X1 [K03083; EC 2.7.11.26]
* 108772916: casein kinase I-like isoform X1 [K08960; EC 2.7.11.1]
* 108779959: hepatic leukemia factor [K09057]
* 108771900: vrille [K12114]
* 108773347: ataxin-2 [K23625]
* 108776284: protein LSM12 [K23643]
* tyf (108774917): twenty-four [K23644]
* cwo (108773182): transcription factor CWO [K27237]
